A KEGG organism pathway
Organism: Lytechinus pictus (painted urchin) (Eukaryotes > Animals > other Deuterostomes > Echinoderms)
Genes are placed on KEGG's reference pathway by orthology. The organism may not use every step.

[Genes]
- 129274102: LOW QUALITY PROTEIN: aladin-like [K14320]
- 129261378: nucleoporin NUP42-like [K14321]
- 129254743: mRNA export factor GLE1-like [K18723]
- 129253737: ATP-dependent RNA helicase DDX19A-like [K18655; EC 5.6.2.7]
- 129276455: ATP-dependent RNA helicase DDX19A-like [K18655; EC 5.6.2.7]
- 129280784: mRNA export factor-like [K14298]
- 129262007: nuclear pore complex protein Nup98-Nup96-like isoform X1 [K14297]
- 129284268: nuclear pore complex protein Nup88-like [K14318]
- 129269101: ran GTPase-activating protein 1-like [K14319]
- 129270154: ran GTPase-activating protein 1-like [K14319]
- 129269242: SUMO-conjugating enzyme UBC9-B-like [K10577]
- 129261497: small ubiquitin-related modifier 3-like [K12160]
- 129263660: nuclear pore complex protein Nup160-like [K14303]
- 129263662: nuclear pore complex protein Nup160-like [K14303]
- 129270492: LOW QUALITY PROTEIN: nuclear pore complex protein Nup85-like [K14304]
- 129270493: nuclear pore complex protein Nup85-like [K14304]
- 129256893: protein SEC13 homolog [K14004]
- 129273450: nuclear pore complex protein Nup107-like [K14301]
- 129273451: nuclear pore complex protein Nup107-like [K14301]
- 129278586: nucleoporin SEH1-like [K14299]
- 129276508: nucleoporin Nup43-like [K14305]
- 129282362: nucleoporin Nup37-like [K14302]
- 129282555: nucleoporin Nup37-like [K14302]
- 129276867: LOW QUALITY PROTEIN: protein ELYS-like [K25129]
- 129263191: nuclear pore glycoprotein p62-like [K14306]
- 129260826: nucleoporin p58/p45-like isoform X1 [K14307]
- 129261209: nuclear pore complex protein Nup54-like [K14308]
- 129282671: nuclear pore complex protein Nup205-like [K14310]
- 129278021: LOW QUALITY PROTEIN: nucleoporin NUP188-like [K14311]
- 129272117: LOW QUALITY PROTEIN: nuclear pore complex protein Nup155-like [K14312]
- 129282388: nuclear pore complex protein Nup93-like [K14309]
- 129263061: nucleoporin NUP35-like [K14313]
- 129271921: nucleoporin NDC1-like [K14315]
- 129264849: nuclear pore membrane glycoprotein 210-like isoform X1 [K14314]
- 129260852: transmembrane protein 33-like [K20724]
- 129280274: nucleoprotein TPR-like [K09291]
- 129280633: nucleoprotein TPR-like [K09291]
- 129268094: nuclear pore complex protein Nup50-like [K14295]
- 129280910: nuclear pore complex protein Nup153-like [K14296]
- 129259134: importin subunit alpha-1-like [K15043]
- 129279043: importin subunit alpha-3-like [K23583]
- 129258991: importin subunit alpha-7-like [K15042]
- 129259512: importin subunit alpha-7-like [K15042]
- 129255892: importin subunit beta-1-like [K14293]
- 129270908: transportin-1-like [K18752]
- 129270910: transportin-1-like [K18752]
- 129282768: transportin-3-like [K15436]
- 129283107: transportin-3-like [K15436]
- 129254284: importin-4-like isoform X1 [K20221]
- 129268126: importin-7-like [K20223]
- 129268587: importin-7-like [K20223]
- 129255503: importin-9-like [K20224]
- 129261660: LOW QUALITY PROTEIN: importin-11-like [K25201]
- 129262269: importin-11-like [K25201]
- 129270761: importin-13-like [K25202]
- 129262306: snurportin-1-like [K13151]
- 129264363: exportin-1-like [K14290]
- 129280764: exportin-2-like [K18423]
- 129255955: LOW QUALITY PROTEIN: exportin-T-like [K14288]
- 129259058: exportin-4-like isoform X1 [K25203]
- 129269157: exportin-6-like [K25204]
- 129272776: LOW QUALITY PROTEIN: exportin-7-like [K18460]
- 129254359: GTP-binding nuclear protein Ran-like [K07936]
- 129261960: elongation factor 1-alpha 2-like [K03231]
- 129261990: elongation factor 1-alpha-like [K03231]
- 129262153: nuclear cap-binding protein subunit 1-like [K12882]
- 129279316: nuclear cap-binding protein subunit 2-like [K12883]
- 129279332: nuclear cap-binding protein subunit 2-like [K12883]
- 129260768: 60S ribosomal export protein NMD3-like [K07562]
- 129262244: RNA-binding protein 8A-like [K12876]
- 129259192: protein mago nashi homolog [K12877]
- 129264382: eukaryotic initiation factor 4A-III [K13025; EC 5.6.2.7]
- 129258734: histone deacetylase complex subunit SAP18-like [K14324]
- 129269307: RNA-binding protein with serine-rich domain 1-like [K14325]
- 129269433: THO complex subunit 4-like [K12881]
- 129262265: regulator of nonsense transcripts 1-like [K14326; EC 5.6.2.5, 5.6.2.3]
- 129257865: regulator of nonsense transcripts 2-like [K14327]
- 129279475: regulator of nonsense transcripts 3B-like [K14328]
- 129265140: nuclear RNA export factor 1-like [K14284]
- 129261442: NTF2-related export protein 2-like [K14285]
- 129278089: spliceosome RNA helicase Ddx39b [K12812; EC 5.6.2.7]
- 129274715: partner of Y14 and mago-like [K14294]
- 129280602: THO complex subunit 1-like isoform X1 [K12878]
- 129261224: THO complex subunit 2-like [K12879]
- 129254623: THO complex subunit 5 homolog A-like [K13174]
- 129254661: THO complex subunit 6 homolog [K13175]
- 129254665: THO complex subunit 6 homolog [K13175]
- 129257160: THO complex subunit 7 homolog [K13176]
- 129273065: THO complex subunit 3-like [K12880]

This pathway is Nucleocytoplasmic transport - Lytechinus pictus (painted urchin).
KEGG pathway lpic03013
Class: Genetic Information Processing > Translation
